NAD(+) biosynthesis in Treponema berlinense

Class: Cofactor biosynthesis. Proteins placed by automatic annotation (unreviewed entries).

Sub-pathway: nicotinate D-ribonucleotide from nicotinate
Step 1 of 1: nicotinate phosphoribosyltransferase (EC 6.3.4.21). Genes: SAMN02745152_01742 (A0A1T4PUW7)
  5-phospho-alpha-D-ribose 1-diphosphate + nicotinate + ATP + H2O = nicotinate beta-D-ribonucleotide + ADP + phosphate + diphosphate [RHEA:36163]

Sub-pathway: deamido-NAD(+) from nicotinate D-ribonucleotide
Step 1 of 1: nicotinate-nucleotide adenylyltransferase (EC 2.7.7.18). Genes: nadD (SAMN02745152_01725, A0A1T4PU83)
  nicotinate beta-D-ribonucleotide + ATP + H(+) = deamido-NAD(+) + diphosphate [RHEA:22860]

Sub-pathway: NAD(+) from deamido-NAD(+) (L-Gln route)
Step 1 of 1: NAD(+) synthase (glutamine-hydrolyzing) (EC 6.3.5.1). Genes: nadE (SAMN02745152_00971, A0A1T4MS63)
  deamido-NAD(+) + L-glutamine + ATP + H2O = L-glutamate + AMP + diphosphate + NAD(+) + H(+) [RHEA:24384]
